A KEGG organism pathway
Organism: Chrysemys picta (western painted turtle) (Eukaryotes > Animals > Reptiles > Testudines)
The steps and any description are KEGG's general ones. This genome's genes are matched to them by orthology.

Interactions and regulation (reference wiring, genes placed by orthology):
  PTCH1/PTCH2 inhibits SMO.
  GPR161 activates 3',5'-Cyclic AMP.
  3',5'-Cyclic AMP activates PRKACB group (PRKACB, 101933995 [PKA], 101940748 [PKA], 101943008 [PKA], 101951867 [PKA], 101953893 [PKA]).
  PRKACB group binds CSNK1A1 group (CSNK1A1, CSNK1G2, CSNK1G1, CSNK1G3, CSNK1D, CSNK1E) and GSK3B.
  PRKACB group activates GLI1/GLI2/GLI3 by phosphorylation.
  GLI1/GLI2/GLI3 binds SUFU and KIF7.
  DHH/SHH/101931387 [IHH] binds DISP1.
  HHATL inhibits HHAT.
  IQCE binds the complex of EFCAB7 + EVC/EVC2.
  The complex of ARRB2/101952224 [ARRB] + KIF3A activates GLI1/GLI2/GLI3.
  KIF3A binds ARRB2/101952224 [ARRB].
  ARRB2/101952224 [ARRB] binds GPR161.
  HHIP inhibits DHH/SHH/101931387 [IHH].
  DHH/SHH/101931387 [IHH] activates PTCH1/PTCH2 and GAS1 group (GAS1, LRP2, BOC, CDON).
  PTCH1/PTCH2 binds GAS1 group.
  101953503 [MEGF8] inhibits SMO.
  MGRN1 inhibits SMO.
  MOSMO inhibits SMO.
  EVC/EVC2 binds SMO.
  SMO inhibits PRKACB group.
  SMO binds ARRB2/101952224 [ARRB].
  GRK2/GRK3 binds CSNK1A1 group.
  GRK2/GRK3 activates SMO.
  CSNK1A1 group activates SMO by phosphorylation.
  GLI1/GLI2/GLI3 represses expression of GLI1/GLI2/GLI3, PTCH1/PTCH2, HHIP, CCND1 and BCL2.
  CUL1 binds BTRC/FBXW11.
  The complex of CUL1 + BTRC/FBXW11 ubiquitinates GLI1/GLI2/GLI3.
  SMURF2/SMURF1 ubiquitinates PTCH1/PTCH2.
  The complex of CUL3 + SPOPL/SPOP ubiquitinates SUFU.
  CUL3 binds SPOPL/SPOP.
  The complex of SPOPL/SPOP + CUL3 ubiquitinates GLI1/GLI2/GLI3.
  GLI1/GLI2/GLI3 induces expression of GLI1/GLI2/GLI3, PTCH1/PTCH2, HHIP, CCND1 and BCL2.

Genes:
  GRK2 (101944586): beta-adrenergic receptor kinase 1 [K00910; EC 2.7.11.15]
  GRK3 (101953922): G protein-coupled receptor kinase 3 isoform X1 [K00910; EC 2.7.11.15]
  BCL2 (101937209): apoptosis regulator Bcl-2 isoform X1 [K02161]
  GSK3B (101935079): glycogen synthase kinase-3 beta isoform X1 [K03083; EC 2.7.11.26]
  CUL1 (101938030): cullin-1 isoform X1 [K03347]
  BTRC (101936069): F-box/WD repeat-containing protein 1A isoform X1 [K03362]
  FBXW11 (101936220): F-box/WD repeat-containing protein 11 isoform X2 [K03362]
  CUL3 (101952004): cullin 3 [K03869]
  101933995: cAMP-dependent protein kinase catalytic subunit alpha-like [K04345; EC 2.7.11.11]
  PRKACB (101935090): cAMP-dependent protein kinase catalytic subunit beta isoform X1 [K04345; EC 2.7.11.11]
  101940748: cAMP-dependent protein kinase catalytic subunit alpha-like [K04345; EC 2.7.11.11]
  101943008: cAMP-dependent protein kinase catalytic subunit alpha-like [K04345; EC 2.7.11.11]
  101951867: cAMP-dependent protein kinase catalytic subunit alpha [K04345; EC 2.7.11.11]
  101953893: cAMP-dependent protein kinase catalytic subunit alpha-like [K04345; EC 2.7.11.11]
  ARRB2 (101932591): LOW QUALITY PROTEIN: beta-arrestin-2 [K04439]
  101952224: LOW QUALITY PROTEIN: beta-arrestin-1-like [K04439]
  CCND1 (101943958): G1/S-specific cyclin-D1 [K04503]
  SMURF2 (101945147): E3 ubiquitin-protein ligase SMURF2 isoform X9 [K04678; EC 2.3.2.26]
  SMURF1 (101950476): E3 ubiquitin-protein ligase SMURF1 isoform X1 [K04678; EC 2.3.2.26]
  PTCH1 (101942144): patched 1 [K06225]
  SMO (101946246): smoothened [K06226]
  SUFU (101931139): suppressor of fused [K06229]
  GLI3 (101933663): transcriptional activator GLI3 isoform X3 [K06230]
  HHIP (101944606): hedgehog interacting protein [K06231]
  GAS1 (101946050): growth arrest-specific 1 [K06232]
  LRP2 (101948666): low-density lipoprotein receptor-related protein 2 isoform X2 [K06233]
  GPR161 (101943116): G protein-coupled receptor 161 [K08439]
  CSNK1A1 (101952065): casein kinase 1, alpha [K08957; EC 2.7.11.1]
  CSNK1G2 (101944867): casein kinase 1, gamma [K08958; EC 2.7.11.1]
  CSNK1G1 (101945598): casein kinase 1, gamma [K08958; EC 2.7.11.1]
  CSNK1G3 (101948816): casein kinase 1, gamma [K08958; EC 2.7.11.1]
  CSNK1D (101943976): casein kinase I isoform X1 [K08959; EC 2.7.11.1]
  CSNK1E (101943127): LOW QUALITY PROTEIN: casein kinase I [K08960; EC 2.7.11.1]
  KIF3A (101951354): kinesin family member 3A [K10394]
  SPOPL (101935744): speckle-type POZ protein [K10523]
  SPOP (101936817): speckle-type POZ protein [K10523]
  MGRN1 (101953109): E3 ubiquitin-protein ligase MGRN1 [K10604; EC 2.3.2.27]
  PTCH2 (101936553): patched 2 [K11101]
  SHH (101935657): sonic hedgehog [K11988]
  101931387: indian hedgehog [K11989]
  DHH (101935138): desert hedgehog [K11990]
  GLI1 (101947891): zinc finger protein GLI1 isoform X1 [K16797]
  GLI2 (101941506): zinc finger protein GLI2 isoform X1 [K16798]
  KIF7 (101931984): kinesin family member 7 [K18806]
  EVC (101948055): ellis van creveld syndrome protein 1 [K19605]
  EVC2 (101949072): ellis van creveld syndrome protein 2 [K19608]
  BOC (101930921): brother of CDO [K20020]
  CDON (101934057): cell adhesion molecule-related/down-regulated by oncogenes [K20033]
  MOSMO (101934629): modulator of smoothened protein [K23663]
  101953503: multipile epidermal growth factor-like domains protein 8 [K23664]
  EFCAB7 (101947166): EF-hand calcium-binding domain-containing protein 7 [K23852]
  IQCE (101948462): IQ domain-contaning protein E [K24677]
  HHAT (101938034): protein-cysteine N-palmitoyltransferase HHAT [K24678; EC 2.3.1.-]
  HHATL (101951194): protein-cysteine N-palmitoyltransferase HHAT-like protein [K24679]
  DISP1 (101943179): protein dispatched 1 [K24680]
  SCUBE2 (101947395): signal peptide, CUB and EGF-like domain-containing protein 2 [K24706]

This pathway is Hedgehog signaling pathway - Chrysemys picta (western painted turtle).
KEGG pathway cpic04340
Class: Environmental Information Processing > Signal transduction
